L-kynurenine degradation in Nocardioides anomalus

Class: Amino-acid degradation. Proteins placed by automatic annotation (unreviewed entries).

Sub-pathway: L-alanine and anthranilate from L-kynurenine
Step 1 of 1: kynureninase (EC 3.7.1.3). Genes: G5V58_05250 (A0A6G6WA89)
  3-hydroxy-L-kynurenine + H2O = 3-hydroxyanthranilate + L-alanine + H(+) [RHEA:25143]
  L-kynurenine + H2O = anthranilate + L-alanine + H(+) [RHEA:16813]
